AGORA2 Mediterraneibacter massiliensis DSM 100837: Cholesterol metabolism
Organism: Mediterraneibacter massiliensis DSM 100837
3 reactions and 2 genes.
Reactions are grouped by the subsystem they have in other AGORA2 strains.

1. Dimethylallyltranstransferase (DMATT), EC 2.5.1.1
   Dimethylallyl diphosphate + Isopentenyl diphosphate => Geranyl diphosphate + Diphosphate  (cytoplasm)
   Rhea 22411; KEGG R01658; MetaNetX MNXR97512

2. Geranyltranstransferase (GRTT), EC 2.5.1.10
   Geranyl diphosphate + Isopentenyl diphosphate => Farnesyl diphosphate + Diphosphate  (cytoplasm)
   Genes: BN3282_RS12835
   Rhea 19364; KEGG R02003; MetaNetX MNXR99634

3. Farnesyltranstransferase (Trans, Trans, Cis-Geranylgeranyl Diphosphate-Generating) (FT), EC 2.5.1.-
   Farnesyl diphosphate + Isopentenyl diphosphate => Diphosphate + trans,trans,cis-Geranylgeranyl diphosphate  (cytoplasm)
   Genes: BN3282_RS08565
   MetaNetX MNXR99666

Genes: BN3282_RS08565, BN3282_RS12835